D-allose degradation in Gilliamella apicola

Class: Carbohydrate degradation. Proteins placed by automatic annotation (unreviewed entries).

Member. Genes: DKK70_14560 (A0A2V4DYY0)
  D-allulose 6-phosphate = keto-D-fructose 6-phosphate [RHEA:28426]
